Organism: Halorubrum tropicale. Proteins placed by automatic annotation (unreviewed entries).

Sub-pathway: L-serine from 3-phospho-D-glycerate
Step 1 of 3: phosphoglycerate dehydrogenase (EC 1.1.1.95). Genes: AMR74_01450 (A0A0M9ATN1)
  (2R)-3-phosphoglycerate + NAD(+) = 3-phosphooxypyruvate + NADH + H(+) [RHEA:12641]

Not placed at a step:
Other members. Genes: AMR74_01685 (A0A0M9AS02)

Pathway: L-serine biosynthesis (amino-acid biosynthesis) in Halorubrum tropicale.
